Others in Klebsiella pneumoniae ERR2221372
Subsystem of AGORA2 Klebsiella pneumoniae ERR2221372, a genome-scale metabolic model of Klebsiella pneumoniae ERR2221372, version 2.01. It holds 4 reactions and 7 genes.
Reactions are grouped by the subsystem they have in other AGORA2 strains.

1. 2,3-dihydroxybenzoate adenylate synthase, EC 2.7.7.58
   2,3-Dihydroxybenzoate + ATP + H+ => (2,3-Dihydroxybenzoyl)adenylate + Diphosphate  (cytoplasm)
   Genes: ERR2221372.contigs.RAST.CDS.994

2. Malonate decarboxylase, EC 4.1.1.89
   Malonate + H+ => Acetate + CO2  (cytoplasm)
   Genes: unknown genes and ERR2221372.contigs.RAST.CDS.624 and unknown gene and ERR2221372.contigs.RAST.CDS.623 and ERR2221372.contigs.RAST.CDS.622 and ERR2221372.contigs.RAST.CDS.626

3. NADPH protein-disulfide oxidoreductase
   NADP+ + Protein dithiol <=> H+ + NADPH + Protein disulfide  (cytoplasm)
   Genes: ERR2221372.contigs.RAST.CDS.1219

4. Peptide-methionine thioredoxin-disulfide S-oxidoreductase
   H2O + Peptide-L-methionine + Oxidized thioredoxin <=> Peptide-L-methionine (R)-S-oxide + Reduced thioredoxin  (cytoplasm)
   Genes: ERR2221372.contigs.RAST.CDS.3409

Genes: ERR2221372.contigs.RAST.CDS.994, ERR2221372.contigs.RAST.CDS.624, ERR2221372.contigs.RAST.CDS.623, ERR2221372.contigs.RAST.CDS.622, ERR2221372.contigs.RAST.CDS.626, ERR2221372.contigs.RAST.CDS.1219, ERR2221372.contigs.RAST.CDS.3409